Pyridoxal 5'-phosphate salvage in Hafnia alvei FB1

Class: Cofactor metabolism. Proteins placed by automatic annotation (unreviewed entries).

Sub-pathway: pyridoxal 5'-phosphate from pyridoxal
Step 1 of 1: pyridoxal kinase (EC 2.7.1.35). Genes: pdxY (AT03_11390, A0A097R2H2)
  pyridoxal + ATP = pyridoxal 5'-phosphate + ADP + H(+) [RHEA:10224]

Sub-pathway: pyridoxal 5'-phosphate from pyridoxine 5'-phosphate
Step 1 of 1: pyridoxal 5'-phosphate synthase (EC 1.4.3.5). Genes: pdxH (AT03_11400, A0A097R2H9)
  pyridoxine 5'-phosphate + O2 = pyridoxal 5'-phosphate + H2O2 [RHEA:15149]
  pyridoxamine 5'-phosphate + O2 + H2O = pyridoxal 5'-phosphate + H2O2 + NH4(+) [RHEA:15817]
